4-aminobutanoate degradation in Blastobotrys ciferrii

Class: Amino-acid degradation. Proteins placed by automatic annotation (unreviewed entries).

Member: succinate-semialdehyde dehydrogenase (NAD(+)) (EC 1.2.1.24); succinate-semialdehyde dehydrogenase [NAD(P)(+)] (EC 1.2.1.16); succinate-semialdehyde dehydrogenase (NADP(+)) (EC 1.2.1.79). Genes: TRICI_000665 (A0A642VCV7), TRICI_000517 (A0A642VD58)
  succinate semialdehyde + NAD(+) + H2O = succinate + NADH + 2 H(+) [RHEA:13217]
  succinate semialdehyde + NADP(+) + H2O = succinate + NADPH + 2 H(+) [RHEA:13213]
